AGORA2 Propionibacterium granulosum DSM 20700: genome-scale metabolic model of Propionibacterium granulosum DSM 20700 (version 2.01)
AGORA2 reconstructs the metabolism of human-associated microbes: drafts from KBase/ModelSEED refined with the DEMETER pipeline (Heinken et al. 2023, PMID 36658342).

The model has 1060 reactions, 1018 metabolites and 547 genes. Metabolites by compartment: cytoplasm 893, extracellular 125.
Reactions are grouped by the subsystem they have in other AGORA2 strains.

Subsystems (reactions, genes):
- Exchange/demand reaction: 136, 101
- Transport, extracellular: 135, 59
- Glycerophospholipid metabolism: 124, 22
- Fatty acid synthesis: 105, 6
- Nucleotide interconversion: 49, 22
- Cell wall biosynthesis: 37, 18
- Vitamin B12 metabolism: 30, 17
- Folate metabolism: 23, 13
- Glycolysis/gluconeogenesis: 23, 25
- Citric acid cycle: 18, 14
- Peptide metabolism: 18, 6
- NAD metabolism: 18, 14
- Valine, leucine, and isoleucine metabolism: 17, 6
- Arginine and proline metabolism: 16, 10
- Histidine metabolism: 16, 20
- Pentose phosphate pathway: 16, 14
- Methionine and cysteine metabolism: 14, 12
- Pyruvate metabolism: 13, 13
- Starch and sucrose metabolism: 13, 11
- Glycine, serine, alanine, and threonine metabolism: 12, 14
- CoA synthesis: 11, 9
- Purine synthesis: 11, 11
- Pyrimidine catabolism: 11, 7
- Aminosugar metabolism: 10, 11
- Vitamin B2 metabolism: 10, 7
- Pyrimidine synthesis: 10, 14
- Terpenoid backbone biosynthesis: 10, 7
- Propanoate metabolism: 9, 8
- Lysine metabolism: 9, 8
- Phenylalanine metabolism: 9, 9
- Fructose and mannose metabolism: 9, 10
- Purine catabolism: 8, 7
- Ubiquinone and other terpenoid-quinone biosynthesis: 8, 8
- Heme synthesis: 8, 8
- Vitamin B6 metabolism: 7, 7
- Alanine and aspartate metabolism: 7, 7
- Thiamine metabolism: 7, 8
- Biotin metabolism: 6, 7
- Respiration: 6, 33
- Pentose and glucuronate interconversions: 5, 7
- Nucleotide salvage pathway: 4, 5
- Galactose metabolism: 4, 4
- Glutamate metabolism: 4, 6
- Glutathione metabolism: 3, 7
- Urea cycle: 3, 2
- Inositol phosphate metabolism: 3, 1
- Tryptophan metabolism: 3, 2
- Unassigned: 3, 3
- Beta-alanine metabolism: 2, 2
- Fatty acid oxidation: 2, 3
- Tyrosine metabolism: 2, 3
- Cholesterol metabolism: 2, 1
- tRNA Charging: 2, 2
- ROS detoxification: 2, 3
- Sulfur metabolism: 2, 2
- Ascorbate and aldarate metabolism: 1, 1
- Glyoxylate and dicarboxylate metabolism: 1, 1
- Tetrahydrobiopterin metabolism: 1, 1
- Lipopolysaccharide biosynthesis: 1, 1
- Squalene and cholesterol synthesis: 1, 1
- Nitrogen metabolism: 1, 1
- Benzoate degradation: 1, 1
- Oxidative phosphorylation: 1, 1
- Miscellaneous: 1, 1
- Bile acid synthesis: 1, 1
- Butanoate metabolism: 1, 1
- Nucleotide sugar metabolism: 1, 1
- Others: 1, 1
- CoA catabolism: 1, 1
- Reactions with no subsystem: 1, 0

Biomass reaction biomass463: 0.0030965 10-Formyltetrahydrofolate + 0.0030965 2-Demethylmenaquinone 8 + 0.0030965 5-Methyltetrahydrofolate + 0.0030965 acyl carrier protein + 0.025011 Peptidoglycan polymer (n subunits) + 0.0030965 Adenosylcobalamin + 0.42793 L-alanine + 0.0030965 S-Adenosyl-L-methionine + 0.2467 L-arginine + 0.20083 L-asparagine + 0.20083 L-aspartate + 40.1102 ATP + 0.0030965 calcium(2+) + 0.0030965 Chloride + 0.010648 cardiolipin (tetraoctadecanoyl, n-C18:0) + 0.010648 cardiolipin (14-methyl-hexadecanoyl, anteiso-C17) + 0.010648 cardiolipin (15-methyl-hexadecanoyl, iso-C17) + 0.0030965 Coenzyme A + 0.0030965 Co2+ + 0.084104 CTP + 0.0030965 Cu2+ + 0.076146 L-cysteine + 0.011498 dATP + 0.020539 dCTP + 0.020539 dGTP + DNA replication + 0.011498 dTTP + 0.0030965 Flavin adenine dinucleotide oxidized + 0.0030965 Fe2+ + 0.0030965 Fe3+ + 0.21909 L-glutamine + 0.21909 L-glutamate + 0.50987 Glycine + 0.001806 glycerol teichoic acid (n=45), linked, unsubstituted + 0.001806 glycerol teichoic acid (n=45), linked, D-ala substituted + 0.001806 glycerol teichoic acid (n=45), linked, glucose substituted + 0.0030965 Reduced glutathione + 0.13541 GTP + 35.5403 Water + 0.079264 L-histidine + 0.2418 L-isoleucine + 0.0030965 potassium + 0.37539 L-leucine + 0.28544 L-lysine + 0.1278 L-methionine + 0.0030965 magnesium + 0.0030965 Mn2+ + 0.0030965 Menaquinone 8 + 0.0030965 Nicotinamide adenine dinucleotide + 0.0030965 Nicotinamide adenine dinucleotide phosphate + 0.010648 phosphatidylethanolamine (dioctadecanoyl, n-C18:0) + 0.010648 Phosphatidylethanolamine (14-methyl-hexadecanoyl, anteiso-C17) + 0.010648 Phosphatidylethanolamine (15-methyl-hexadecanoyl, iso-C17) + 0.010648 Phosphatidylglycerol (dioctadecanoyl, n-C18:0) + 0.010648 Phosphatidylglycerol (14-methyl-hexadecanoyl, anteiso-C17) + 0.010648 Phosphatidylglycerol (15-methyl-hexadecanoyl, iso-C17) + 0.15452 L-phenylalanine + 0.0030965 Protoheme + 0.18435 L-proline + Protein biosynthesis + 0.0030965 Putrescine + 0.0030965 Pyridoxal 5-phosphate + 0.0030965 Ubiquinone-8 + 0.0030965 Riboflavin + RNA transcription + 0.17946 L-serine + 0.0030965 Siroheme + 0.0030965 sulfate + 0.0030965 Spermidine + 0.001885 minor teichoic acid (acetylgalactosamine glucose phosphate, n=30) + 0.0030965 5,6,7,8-Tetrahydrofolate + 0.0030965 Thiamine diphosphate + 0.21107 L-threonine + 0.047202 L-tryptophan + 0.12068 L-tyrosine + 0.025011 Undecaprenyl diphosphate + 0.001806 UDP-D-glucuronate + 0.090832 UTP + 0.35223 L-valine + 0.0030965 Zinc => 0.025011 Peptidoglycan polymer (n-1 subunits) + 40 ADP + 0.0030965 apoprotein + Produced biomass + 0.0030965 Cobinamide + 0.0030965 5,6-Dimethylbenzimidazole + 40 proton + 39.9969 hydrogenphosphate + 0.48459 Diphosphate